Carbohydrate metabolism > sucrose metabolism > synthesis > cytosolic phosphoglucose isomerase
Galdieria sulphuraria, MapMan bin assignment (Mercator4 X4, Ensembl Plants 39)

Identifier: 3.1.2.4
Parent bin: Carbohydrate metabolism > sucrose metabolism > synthesis

Genes assigned to this bin (2):
- Gasu_20100 (glucose-6-phosphate isomerase)
- Gasu_55050 (glucose-6-phosphate isomerase)
